Cysteine and methionine metabolism - Streptomyces sirii
KEGG pathway ssir00270
Organism: Streptomyces sirii (Prokaryotes > Bacteria > Actinomycetota > Streptomyces)
Projected from a reference pathway through KEGG orthologs, so not all of it need apply to this organism.
Only part of this genome's gene assignments is listed here.
Class: Metabolism > Amino acid metabolism

Methionine degradation (module M00035, partly present)
1. L-Methionine => S-Adenosyl-L-methionine. Orthophosphate + Diphosphate + S-Adenosyl-L-methionine <=> ATP + L-Methionine + H2O (R00177, EC 2.5.1.6). Catalysed by S-adenosylmethionine synthetase: metK (WAB15_08230).
2. S-Adenosyl-L-methionine => S-Adenosyl-L-homocysteine. Reaction R04858.
3. S-Adenosyl-L-homocysteine => L-Homocysteine. S-Adenosyl-L-homocysteine + H2O <=> Adenosine + L-Homocysteine (R00192, EC 3.13.2.1). Catalysed by adenosylhomocysteinase: ahcY (WAB15_16720).
4. L-Serine + L-Homocysteine => L-Cystathionine. Reaction R01290.

Further reactions
* S-Methyl-5-thio-D-ribose 1-phosphate <=> S-Methyl-5-thio-D-ribulose 1-phosphate (R04420, EC 5.3.1.23). Catalysed by methylthioribose-1-phosphate isomerase: mtnA (WAB15_16655).
* L-Homoserine => O-Phospho-L-homoserine. ATP + L-Homoserine <=> ADP + O-Phospho-L-homoserine (R01771, EC 2.7.1.39). Catalysed by homoserine kinase: thrB (WAB15_27825).
* L-Homocysteine => L-Methionine. 5-Methyltetrahydrofolate + L-Homocysteine <=> Tetrahydrofolate + L-Methionine (R00946, EC 2.1.1.13). Catalysed by 5-methyltetrahydrofolate--homocysteine methyltransferase: metH (WAB15_09255).
* L-Homocysteine => L-Methionine. 5-Methyltetrahydropteroyltri-L-glutamate + L-Homocysteine <=> Tetrahydropteroyltri-L-glutamate + L-Methionine (R04405, EC 2.1.1.14). Catalysed by 5-methyltetrahydropteroyltriglutamate--homocysteine methyltransferase: metE (WAB15_03340).
* L-Homocysteine => L-Methionine. S-Methyl-L-methionine + L-Homocysteine <=> 2 L-Methionine (R11063, EC 2.1.1.10). Catalysed by homocysteine S-methyltransferase: mmuM (WAB15_34370).
* (S)-2-Aminobutanoate => gamma-L-Glutamyl-L-2-aminobutyrate. ATP + L-Glutamate + (S)-2-Aminobutanoate <=> ADP + Orthophosphate + gamma-L-Glutamyl-L-2-aminobutyrate (R10993, EC 6.3.2.2). Catalysed by glutamate---cysteine ligase: egtA (WAB15_34070).
* 3-Sulfino-L-alanine => 3-Sulfinylpyruvate. 3-Sulfino-L-alanine + 2-Oxoglutarate <=> 3-Sulfinylpyruvate + L-Glutamate (R02619, EC 2.6.1.1). Catalysed by aspartate aminotransferase: WAB15_18700.
* L-Cysteine <=> Mercaptopyruvate. L-Cysteine + 2-Oxoglutarate <=> Mercaptopyruvate + Glutamate (R00896, EC 2.6.1.1). Catalysed by aspartate aminotransferase: WAB15_18700.
* L-Cysteate <=> 3-Sulfopyruvate. L-Cysteate + 2-Oxoglutarate <=> 3-Sulfopyruvate + L-Glutamate (R02433, EC 2.6.1.1). Catalysed by aspartate aminotransferase: WAB15_18700.
* O-Phospho-L-serine <=> 3-Phosphonooxypyruvate. O-Phospho-L-serine + 2-Oxoglutarate <=> 3-Phosphonooxypyruvate + L-Glutamate (R04173, EC 2.6.1.52). Catalysed by phosphoserine aminotransferase: serC (WAB15_24970).
* 3-Phosphonooxypyruvate <=> 3-Phospho-D-glycerate. 3-Phospho-D-glycerate + NAD+ <=> 3-Phosphonooxypyruvate + NADH + H+ (R01513, EC 1.1.1.95). Catalysed by D-3-phosphoglycerate dehydrogenase / 2-oxoglutarate reductase: serA (WAB15_28715).
